Organism: Methylocystis heyeri. Proteins placed by automatic annotation (unreviewed entries).

Sub-pathway: XMP from xanthine
Step 1 of 1: xanthine phosphoribosyltransferase (EC 2.4.2.22); hypoxanthine phosphoribosyltransferase (EC 2.4.2.8). Genes: gpt (H2LOC_008385, A0A6B8KBZ3)
  XMP + diphosphate = xanthine + 5-phospho-alpha-D-ribose 1-diphosphate [RHEA:10800]
  IMP + diphosphate = hypoxanthine + 5-phospho-alpha-D-ribose 1-diphosphate [RHEA:17973]
  GMP + diphosphate = guanine + 5-phospho-alpha-D-ribose 1-diphosphate [RHEA:25424]

Pathway: XMP biosynthesis via salvage pathway (purine metabolism) in Methylocystis heyeri.
